# Oxidative phosphorylation - Alistipes onderdonkii subsp. vulgaris
KEGG pathway aok00190
Organism: Alistipes onderdonkii subsp. vulgaris (Prokaryotes > Bacteria > Bacteroidota > Alistipes)
Projected from a reference pathway through KEGG orthologs, so not all of it need apply to this organism.
Class: Metabolism > Energy metabolism

[Reactions]
Succinate + Quinone => Fumarate + Hydroquinone. Quinone + Succinate <=> Hydroquinone + Fumarate (R02164, EC 1.3.5.1). Catalysed by succinate dehydrogenase flavoprotein subunit: A3BBH6_04830; succinate dehydrogenase iron-sulfur subunit: A3BBH6_04840; succinate dehydrogenase cytochrome b subunit: A3BBH6_04820.
Ubiquinone + NADH + H+ => Ubiquinol + NAD+. Ubiquinone + NADH + H+ + 4 H+ <=> Ubiquinol + NAD+ + 4 H+ (R11945, EC 7.1.1.2). Catalysed by NADH-quinone oxidoreductase subunit A: nuoA (A3BBH6_18540); NADH-quinone oxidoreductase subunit B: nuoB (A3BBH6_18550); NADH-quinone oxidoreductase subunit H: nuoH (A3BBH6_18570); NADH-quinone oxidoreductase subunit I: nuoI (A3BBH6_18580); NADH-quinone oxidoreductase subunit J: A3BBH6_18590; NADH-quinone oxidoreductase subunit L: A3BBH6_18610; NADH-quinone oxidoreductase subunit M: A3BBH6_18620; NADH-quinone oxidoreductase subunit N: nuoN (A3BBH6_18630); NAD(P)H-quinone oxidoreductase subunit 4L: nuoK (A3BBH6_18600); NADH-quinone oxidoreductase subunit C/D: nuoC (A3BBH6_18560).

[Other genes on the map]
A3BBH6_05240: cytochrome d ubiquinol oxidase subunit I [K00425; EC 7.1.1.7]
A3BBH6_05250: cytochrome D ubiquinol oxidase subunit II [K00426; EC 7.1.1.7]
atpA (A3BBH6_19820): V-type ATP synthase alpha chain [K02117; EC 7.1.2.2, 7.2.2.1]
A3BBH6_19830: ATP synthase subunit B [K02118]
A3BBH6_19840: ATP synthase subunit D [K02120]
A3BBH6_19800: hypothetical protein [K02121]
A3BBH6_19850: V-type ATP synthase subunit I [K02123]
A3BBH6_19860: V-type ATP synthase subunit K [K02124]
